Organism: Oryza sativa Japonica Group
Source: MapMan bin assignment (MapMan store resource 541)

Genes assigned to this bin (2):
- LOC9269998 (cytoplasmic tRNA 2-thiolation protein 1-like)
- LOC4330815 (cytoplasmic tRNA 2-thiolation protein 1-like)

MapMan bin: RNA processing > RNA modification > tRNA maturation > tRNA thiolation CTU1-URM1 pathway > CTU1-CTU2 tRNA thiouridylase complex > component CTU1
Identifier: 16.2.4.13.4.1
Parent bin: RNA processing > RNA modification > tRNA maturation > tRNA thiolation CTU1-URM1 pathway > CTU1-CTU2 tRNA thiouridylase complex
